Organism: Xenopus tropicalis

Inferred computationally, by protein orthology, from the curated human pathway; names of forms and residue numbers follow that pathway's proteins.

Steps (the source gives no order):

Reaction 1: ENPP6 hydrolyzes lysophosphatidylcholine
lysophosphatidylcholine [plasma membrane] + H2O [extracellular region] => ChoP [extracellular region] + MAG [extracellular region]
Catalysed by: ENPP6 [plasma membrane], glycerophosphocholine cholinephosphodiesterase activity (EC 3.1.4.38)
Where:
  ChoP = phosphocholine
  MAG = monoacylglycerol
Evidence (PubMed): 15788404

Reaction 2: GDE1 hydrolyzes GroPIns
H2O + GroPIns => G3P + Ins
Compartment: cytosol
Catalysed by: GDE1 [plasma membrane], glycerophosphoinositol glycerophosphodiesterase activity (EC 3.1.4.44)
Where:
  GroPIns = 1-(sn-glycero-3-O-phosphonato)-1D-myo-inositol
  G3P = sn-glycerol 3-phosphate(2-)
  Ins = myo-inositol
Evidence (PubMed): 12576545, 10760272, 16472945

Participating genes (2): enpp6, gde1

Pathway: Glycerophospholipid catabolism
Reactome R-XTR-6814848; GO: glycerophospholipid catabolic process (GO:0046475)

Parent pathway: PI Metabolism

Evidence (PubMed): 17928589, 24373430